EMBL GEMs Nocardioides luteus BAFB: Methionine Metabolism
Organism: Nocardioides luteus BAFB
21 reactions and 15 genes.
The model file names no subsystems; reactions are grouped by the subsystem or pathway that their identifiers have in BiGG, VMH, KEGG or MetaCyc, so a group may be only a fragment of its pathway.

- Acetyl-CoA + L-Homoserine ⇌ Coenzyme A + O Acetyl L homoserine in the cytosol. Homoserine O trans acetylase (EC 2.3.1.31), encoded by WP_045548014.1 or WP_045548015.1.
- Hydrogen sulfide + O Acetyl L homoserine → Acetate + H+ + L-Homocysteine in the cytosol. O acetylhomoserine  thiol  lyase (EC 2.5.1.49), encoded by WP_045548014.1.
- S-Adenosyl-L-homocysteine + H2O ⇌ Adenosine + L-Homocysteine in the cytosol. Adenosylhomocysteinase (EC 3.3.1.1), encoded by WP_008364118.1.
- L-Homocysteine + L-Serine → L-Cystathionine + H2O in the cytosol. Cystathionine beta synthase (EC 4.2.1.22), encoded by WP_045549693.1.
- L-Cystathionine + H2O → 2-Oxobutanoate + L-Cysteine + Ammonium in the cytosol. Cystathionine g lyase (EC 4.4.1.1), encoded by WP_045547747.1.
- L-Cysteine + O-Succinyl-L-homoserine → L-Cystathionine + H+ + Succinate in the cytosol. O-succinylhomoserine lyase (L-cysteine) (EC 2.5.1.48), encoded by WP_045547747.1 or WP_045548014.1.
- L-Cystathionine + H2O → L-Homocysteine + Ammonium + Pyruvate in the cytosol. Cystathionine b-lyase (EC 4.4.1.8), encoded by WP_045548014.1.
- S-Adenosyl-L-methionine + L-Homocysteine → S-Adenosyl-L-homocysteine + H+ + L-Methionine in the cytosol. Homocysteine S-methyltransferase (EC 2.1.1.10), encoded by WP_045547663.1 or WP_045550051.1.
- S-Adenosyl-L-homocysteine + H2O → Adenine + S-Ribosyl-L-homocysteine in the cytosol. S-adenosylhomocysteine nucleosidase (EC 3.2.2.9), encoded by WP_084101316.1.
- S-Adenosyl-L-methionine + Cytosine ⇌ S-Adenosyl-L-homocysteine + H+ + 5-Methylcytosine in the cytosol. Cytosine 5 methyltransferase (EC 2.1.1.37), no gene assigned.
- ATP + H2O + L-Methionine → S-Adenosyl-L-methionine + Phosphate + Diphosphate in the cytosol. Methionine adenosyltransferase (EC 2.5.1.6), encoded by WP_045549740.1.
- H2O + L-Methionine → 2-Oxobutanoate + Ammonium + Methanethiol in the cytosol. Methionine g lyase (EC 4.4.1.11), encoded by WP_045547747.1.
- Hydrogen peroxide + L-Methionine → H2O + L-Methionine Sulfoxide in the cytosol. Methionine oxidation (spontaneous), spontaneous (no gene).
- L-Methionine Sulfoxide + Reduced thioredoxin → H2O + L-Methionine + Oxidized thioredoxin in the cytosol. L-methionine-S-oxide reductase (EC 1.8.4.14), encoded by (WP_045547254.1 and WP_045548416.1) or (WP_045547938.1 and WP_045548416.1) or (WP_045548416.1 and WP_045549358.1).
- Hydrogen peroxide + L-Methionine → H2O + L-methionine-R-sulfoxide in the cytosol. Methionine oxidation 2 (spontaneous), spontaneous (no gene).
- L-methionine-R-sulfoxide + Reduced thioredoxin → H2O + L-Methionine + Oxidized thioredoxin in the cytosol. L-methionine-R-sulfoxide reductase (EC 1.8.4.14), encoded by WP_045548203.1.
- 5-Methyltetrahydrofolate + L-Homocysteine → H+ + L-Methionine + 5,6,7,8-Tetrahydrofolate in the cytosol. Methionine synthase (EC 2.1.1.13), encoded by WP_084100740.1.
- 5-Methyltetrahydrofolate + L-Homocysteine → L-Methionine + 5,6,7,8-Tetrahydrofolate in the cytosol. METS (EC 2.1.1.13), encoded by WP_084100740.1.
- L-Homoserine + Succinyl-CoA → Coenzyme A + O-Succinyl-L-homoserine in the cytosol. Homoserine O-succinyltransferase (EC 2.3.1.46), no gene assigned.
- Hydrogen sulfide + O-Succinyl-L-homoserine → H+ + L-Homocysteine + Succinate in the cytosol. O-succinylhomoserine lyase (H2S) (EC 2.5.1.48), encoded by WP_045547747.1 or WP_045548014.1.
- H2O + O-Succinyl-L-homoserine → 2-Oxobutanoate + H+ + Ammonium + Succinate in the cytosol. O succinylhomoserine lyase  elimination   reversible (EC 4.2.99.9), encoded by WP_045547747.1.

Genes: WP_008364118.1, WP_084101316.1, WP_045548014.1, WP_045547747.1, WP_045549693.1, WP_045547663.1, WP_045550051.1, WP_045548015.1, WP_045549740.1, WP_084100740.1, WP_045547254.1, WP_045548416.1, WP_045547938.1, WP_045549358.1, WP_045548203.1